Organism: Micromonas pusilla CCMP1545. Proteins placed by automatic annotation (unreviewed entries).

Sub-pathway: NAD(+) from deamido-NAD(+) (L-Gln route)
Step 1 of 1: NAD(+) synthase (glutamine-hydrolyzing) (EC 6.3.5.1). Genes: MICPUCDRAFT_46678 (C1MPC6)
  deamido-NAD(+) + L-glutamine + ATP + H2O = L-glutamate + AMP + diphosphate + NAD(+) + H(+) [RHEA:24384]

Sub-pathway: iminoaspartate from L-aspartate (oxidase route)
Step 1 of 1: L-aspartate oxidase (EC 1.4.3.16). Genes: MICPUCDRAFT_66855 (C1N4U7)
  L-aspartate + O2 = iminosuccinate + H2O2 [RHEA:25876]

Sub-pathway: nicotinate D-ribonucleotide from nicotinate
Step 1 of 1: nicotinate phosphoribosyltransferase (EC 6.3.4.21). Genes: MICPUCDRAFT_31999 (C1MLQ2)
  5-phospho-alpha-D-ribose 1-diphosphate + nicotinate + ATP + H2O = nicotinate beta-D-ribonucleotide + ADP + phosphate + diphosphate [RHEA:36163]

Sub-pathway: nicotinate D-ribonucleotide from quinolinate
Step 1 of 1: nicotinate-nucleotide diphosphorylase (carboxylating) (EC 2.4.2.19). Genes: MICPUCDRAFT_30783 (C1MHE8)
  nicotinate beta-D-ribonucleotide + CO2 + diphosphate = quinolinate + 5-phospho-alpha-D-ribose 1-diphosphate + 2 H(+) [RHEA:12733]

Not placed at a step:
Other members. Genes: MICPUCDRAFT_54041 (C1N8D2)

Pathway: NAD(+) biosynthesis (cofactor biosynthesis) in Micromonas pusilla CCMP1545.
